Organism: Populus trichocarpa
Source: MapMan bin assignment (PLAZA 5.0)

Genes assigned to this bin (2):
- LOC18103519 (small RNA 2'-O-methyltransferase)
- LOC7471687 (small RNA 2'-O-methyltransferase)

MapMan bin: RNA processing > mRNA silencing > miRNA/siRNA methyltransferase (HEN1)
Identifier: 16.9.3
Parent bin: RNA processing > mRNA silencing
